Organism: Lysobacter enzymogenes. Proteins placed by automatic annotation (unreviewed entries).

Member: dTDP-4-dehydrorhamnose 3,5-epimerase (EC 5.1.3.13). Genes: rfbC (GLE_3641, A0A0S2DKK7)
  dTDP-4-dehydro-6-deoxy-alpha-D-glucose = dTDP-4-dehydro-beta-L-rhamnose [RHEA:16969]
Member: dTDP-4-dehydrorhamnose reductase (EC 1.1.1.133). Genes: rfbD (GLE_3640, A0A0S2DL36)
  dTDP-beta-L-rhamnose + NADP(+) = dTDP-4-dehydro-beta-L-rhamnose + NADPH + H(+) [RHEA:21796]

Pathway: dTDP-L-rhamnose biosynthesis (carbohydrate biosynthesis) in Lysobacter enzymogenes.
